Cell wall organisation > sporopollenin > biosynthesis > hydroxyalkyl alpha-pyrone synthase
Malus domestica, MapMan bin assignment (PLAZA 5.0)

Identifier: 21.8.1.5
Parent bin: Cell wall organisation > sporopollenin > biosynthesis

Genes assigned to this bin (2):
- MD05G1115000
- MD07G1098500
